Organism: Georgenia muralis. Proteins placed by automatic annotation (unreviewed entries).

Other members. Genes: EDD32_3375 (A0A3N4Z617)

Pathway: GDP-alpha-D-mannose biosynthesis (nucleotide-sugar biosynthesis) in Georgenia muralis.
